Interleukin-5 (Il5, UniProt Q08125)

Organism: Rattus norvegicus
Copies in the complex: 2

Function:
Factor that induces terminal differentiation of late-developing B-cells to immunoglobulin secreting cells.